Organism: Psychromicrobium silvestre. Proteins placed by automatic annotation (unreviewed entries).

Member: alpha,alpha-trehalose-phosphate synthase (UDP-forming) (EC 2.4.1.15). Genes: FHU41_002555 (A0A7Y9S8C2)
  D-glucose 6-phosphate + UDP-alpha-D-glucose = alpha,alpha-trehalose 6-phosphate + UDP + H(+) [RHEA:18889]
Member: trehalose-phosphatase (EC 3.1.3.12). Genes: FHU41_002554 (A0A7Y9S7V7)
  alpha,alpha-trehalose 6-phosphate + H2O = alpha,alpha-trehalose + phosphate [RHEA:23420]

Pathway: trehalose biosynthesis (glycan biosynthesis) in Psychromicrobium silvestre.
